L-valine degradation in Bordetella genomosp. 7

Class: Amino-acid degradation. Proteins placed by automatic annotation (unreviewed entries).

Member: 3-hydroxyisobutyrate dehydrogenase (EC 1.1.1.31). Genes: CAL19_08720 (A0A261RE25)
  3-hydroxy-2-methylpropanoate + NAD(+) = 2-methyl-3-oxopropanoate + NADH + H(+) [RHEA:17681]
